Peptidoglycan recycling in Allobosea lathyri

Class: Cell wall biogenesis. Proteins placed by automatic annotation (unreviewed entries).

Member: anhydro-N-acetylmuramic acid kinase (EC 2.7.1.170). Genes: anmK (SAMN04488115_101280, A0A1H5SI41)
  1,6-anhydro-N-acetyl-beta-muramate + ATP + H2O = N-acetyl-D-muramate 6-phosphate + ADP + H(+) [RHEA:24952]
